EMBL GEMs Spirulina major PCC 6313: Nucleotide Salvage Pathway
Organism: Spirulina major PCC 6313
69 reactions and 56 genes.
The model file names no subsystems; reactions are grouped by the subsystem or pathway that their identifiers have in BiGG, VMH, KEGG or MetaCyc, so a group may be only a fragment of its pathway.

reaction | equation | compartment | EC | gene rule | PMID
ADK1: Adenylate kinase | AMP + ATP ⇌ 2 ADP | cytosol | 2.7.4.3 | WP_072621642.1 or WP_072622376.1 | -
ADK3: Adentylate kinase (GTP) | AMP + GTP ⇌ ADP + GDP | cytosol | 2.7.4.4 | WP_072622376.1 | -
ADNCYC: Adenylate cyclase | ATP → CAMP + Diphosphate | cytosol | 4.6.1.1 | WP_072620482.1 or WP_084669059.1 or (WP_072619348.1 and WP_072621944.1) | -
PDE1: 3',5'-cyclic-nucleotide phosphodiesterase | CAMP + H2O → AMP + H+ | cytosol | 3.1.4.53 | WP_072619553.1 | -
ADPRDP: ADPribose diphosphatase | ADPribose + H2O → AMP + 2 H+ + Alpha-D-Ribose 5-phosphate | cytosol | 3.6.1.13 | WP_072619668.1 or WP_072621347.1 or WP_072621520.1 or WP_072622469.1 or WP_072622889.1 or WP_072623189.1 | -
ATPHs: ATP amine hydrolysis (spontaneous) | ATP + H+ + H2O → ITP + Ammonium | cytosol | 3.5.4.18 | none (spontaneous) | -
ADK4: Adentylate kinase (ITP) | AMP + ITP ⇌ ADP + IDP | cytosol | - | WP_072622376.1 | -
NTP10: Nucleoside-triphosphatase (ITP) | H2O + ITP → H+ + IDP + Phosphate | cytosol | 3.6.1.5 | WP_072621795.1 | -
NTPP9: Nucleoside triphosphate pyrophosphorylase (itp) | H2O + ITP → H+ + IMP + Diphosphate | cytosol | 3.6.1.8 | WP_072621736.1 | -
CSND: Cytosine deaminase | Cytosine + H+ + H2O → Ammonium + Uracil | cytosol | 3.5.4.1 | WP_072621433.1 or WP_072621843.1 or WP_072623232.1 | -
DURIPP: Deoxyuridine phosphorylase | Deoxyuridine + Phosphate ⇌ 2-Deoxy-D-ribose 1-phosphate + Uracil | cytosol | 2.4.2.4 | - | -
PUNP2: Purine-nucleoside phosphorylase (Deoxyadenosine) | Deoxyadenosine + Phosphate ⇌ 2-Deoxy-D-ribose 1-phosphate + Adenine | cytosol | 2.4.2.1 | - | -
ADPT: Adenine phosphoribosyltransferase | Adenine + 5-Phospho-alpha-D-ribose 1-diphosphate → AMP + Diphosphate | cytosol | 2.4.2.8 | WP_072619525.1 | -
PYNP2r: Pyrimidine-nucleoside phosphorylase (uracil) | Phosphate + Uridine ⇌ Alpha-D-Ribose 1-phosphate + Uracil | cytosol | 2.4.2.3 | - | -
UPPRT: Uracil phosphoribosyltransferase | 5-Phospho-alpha-D-ribose 1-diphosphate + Uracil → Diphosphate + UMP | cytosol | 2.4.2.9 | WP_072622145.1 or WP_072622243.1 or WP_072623191.1 | -
NTD2: 5'-nucleotidase (UMP) | H2O + UMP → Phosphate + Uridine | cytosol | 3.1.3.5 | WP_072622405.1 | -
UMPK: UMP kinase | ATP + UMP ⇌ ADP + UDP | cytosol | 2.7.4.4 | WP_072621038.1 or WP_072621422.1 | -
CYTK1: Cytidylate kinase (CMP) | ATP + CMP ⇌ ADP + CDP | cytosol | 2.7.4.25 | WP_072621038.1 or WP_072621422.1 | -
NDPK3: Nucleoside-diphosphate kinase (ATP:CDP) | ATP + CDP ⇌ ADP + CTP | cytosol | 2.7.4.6 | WP_072621918.1 | -
NTP5: Nucleoside-triphosphatase (CTP) | CTP + H2O → CDP + H+ + Phosphate | cytosol | 3.6.1.5 | WP_072621795.1 | -
PYK4: Pyruvate kinase(4) | CDP + H+ + Phosphoenolpyruvate → CTP + Pyruvate | cytosol | 2.7.1.40 | WP_072623215.1 | -
NTPP4: Nucleoside triphosphate pyrophosphorylase (ctp) | CTP + H2O → CMP + H+ + Diphosphate | cytosol | 3.6.1.8 | WP_072621030.1 | -
RNDR3: Ribonucleoside-diphosphate reductase (CDP) | CDP + Reduced thioredoxin → DCDP + H2O + Oxidized thioredoxin | cytosol | 1.17.4.1 | WP_072621999.1 or (WP_072619601.1 and WP_072619604.1) | -
CYTK2: Cytidylate kinase (dCMP) | ATP + DCMP ⇌ ADP + DCDP | cytosol | 2.7.4.25 | WP_072621038.1 | -
NDPK7: Nucleoside-diphosphate kinase (ATP:dCDP) | ATP + DCDP ⇌ ADP + DCTP | cytosol | 2.7.4.6 | WP_072621918.1 | -
DCTPD: DCTP deaminase | DCTP + H+ + H2O → DUTP + Ammonium | cytosol | 3.5.4.13 | WP_072619465.1 | -
NDPK6: Nucleoside-diphosphate kinase (ATP:dUDP) | ATP + DUDP ⇌ ADP + DUTP | cytosol | 2.7.4.6 | WP_072621918.1 | -
DADK: Deoxyadenylate kinase | ATP + DAMP ⇌ ADP + DADP | cytosol | 2.7.4.3 | WP_072621642.1 or WP_072622376.1 or WP_072622579.1 | -
NDPK8: Nucleoside-diphosphate kinase (ATP:dADP) | ATP + DADP ⇌ ADP + DATP | cytosol | 2.7.4.6 | WP_072621918.1 | -
DGUNC: Diguanylate cyclase | 2 GTP → 2 Diphosphate + Cyclic diguanosine monophosphate | cytosol | - | WP_072619364.1 or WP_072619675.1 or WP_072619801.1 or WP_072620664.1 or WP_072621134.1 or WP_072622080.1 or WP_072622423.1 or WP_072622436.1 or WP_072623224.1 or WP_084668929.1 or WP_084668994.1 or WP_084669089.1 or WP_084669115.1 or WP_084669127.1 | -
GTPH1: GTP diphosphohydrolase | GTP + 2 H2O → GMP + 2 H+ + 2 Phosphate | cytosol | 3.6.1.5 | WP_072622206.1 | -
GK1: Guanylate kinase (GMP:ATP) | ATP + GMP ⇌ ADP + GDP | cytosol | 2.7.4.8 | WP_072620798.1 | -
GTPHs: GTP amine hydrolysis (spontaneous) | GTP + H+ + H2O → Ammonium + XTP | cytosol | - | none (spontaneous) | -
NTPP11: Nucleoside triphosphate pyrophosphorylase (xtp) | H2O + XTP → H+ + Diphosphate + Xanthosine 5'-phosphate | cytosol | 3.6.1.66 | WP_072621736.1 | -
GUACYC: Guanylate cyclase | GTP → 3',5'-Cyclic GMP + Diphosphate | cytosol | 4.6.1.2 | WP_072620482.1 | -
PDE4: 3',5'-cyclic-nucleotide phosphodiesterase | 3',5'-Cyclic GMP + H2O → GMP + H+ | cytosol | 3.1.4.35 | - | -
GUAD: Guanine deaminase | Guanine + H+ + H2O → Ammonium + Xanthine | cytosol | 3.5.4.3 | WP_072622125.1 | -
XAND: Xanthine dehydrogenase | H2O + NAD+ + Xanthine → H+ + NADH + Urate | cytosol | 1.17.1.4 | - | -
XPPT: Xanthine phosphoribosyltransferase | 5-Phospho-alpha-D-ribose 1-diphosphate + Xanthine → Diphosphate + Xanthosine 5'-phosphate | cytosol | 2.4.2.8 | WP_072621504.1 | -
GUAPRT: Guanine phosphoribosyltransferase | Guanine + 5-Phospho-alpha-D-ribose 1-diphosphate → GMP + Diphosphate | cytosol | 2.4.2.8 | WP_072621504.1 | -
INSH: Inosine hydrolase | H2O + Inosine → Hypoxanthine + D-Ribose | cytosol | 3.2.2.8 | WP_072621377.1 | -
HXPRT: Hypoxanthine phosphoribosyltransferase (Hypoxanthine) | Hypoxanthine + 5-Phospho-alpha-D-ribose 1-diphosphate → IMP + Diphosphate | cytosol | 2.4.2.8 | WP_072621504.1 | -
LDGUNPD: Linear diguanylate phosphodiesterase | H2O + 5-Phosphoguanylyl(3->5)guanosine → 2 GMP + H+ | cytosol | - | - | -
NDPK1: Nucleoside-diphosphate kinase (ATP:GDP) | ATP + GDP ⇌ ADP + GTP | cytosol | 2.7.4.6 | WP_072621918.1 | -
NDPK2: Nucleoside-diphosphate kinase (ATP:UDP) | ATP + UDP ⇌ ADP + UTP | cytosol | 2.7.4.6 | WP_072621918.1 | -
NTPP8: Nucleoside triphosphate pyrophosphorylase (utp) | H2O + UTP → H+ + Diphosphate + UMP | cytosol | 3.6.1.8 | WP_072621030.1 | -
NNATr: Nicotinate-nucleotide adenylyltransferase | ATP + H+ + Nicotinate D-ribonucleotide ⇌ Deamino-NAD+ + Diphosphate | cytosol | 2.7.7.18 | WP_084668906.1 | -
NTD1: 5'-nucleotidase (dUMP) | DUMP + H2O → Deoxyuridine + Phosphate | cytosol | 3.1.3.89 | WP_072622405.1 | -
NTD4: 5'-nucleotidase (CMP) | CMP + H2O → Cytidine + Phosphate | cytosol | 3.1.3.91 | WP_084669092.1 | -
NTD6: 5'-nucleotidase (dAMP) | DAMP + H2O → Deoxyadenosine + Phosphate | cytosol | 3.1.3.89 | - | -
NTD7: 5'-nucleotidase (AMP) | AMP + H2O → Adenosine + Phosphate | cytosol | 3.1.3.5 | WP_084669092.1 | -
ADNK1: Adenosine kinase | Adenosine + ATP → ADP + AMP + H+ | cytosol | 2.7.1.74 | WP_072622376.1 | -
NTP3: Nucleoside-triphosphatase (GTP) | GTP + H2O → GDP + H+ + Phosphate | cytosol | 3.6.5.6 | WP_072621795.1 | -
NTPP2: Nucleoside triphosphate pyrophosphorylase (gtp) | GTP + H2O → GMP + H+ + Diphosphate | cytosol | 3.6.1.8 | WP_072621030.1 or WP_072623185.1 | -
PYK2: Pyruvate kinase(2) | H+ + Phosphoenolpyruvate + UDP → Pyruvate + UTP | cytosol | 2.7.1.40 | WP_072623215.1 | -
PYK3: Pyruvate kinase(3) | GDP + H+ + Phosphoenolpyruvate → GTP + Pyruvate | cytosol | 2.7.1.40 | WP_072623215.1 | -
RNDR1: Ribonucleoside-diphosphate reductase (ADP) | ADP + Reduced thioredoxin → DADP + H2O + Oxidized thioredoxin | cytosol | 1.17.4.1 | WP_072621999.1 or (WP_072619601.1 and WP_072619604.1) | -
RNDR2: Ribonucleoside-diphosphate reductase (GDP) | GDP + Reduced thioredoxin → DGDP + H2O + Oxidized thioredoxin | cytosol | 1.17.4.1 | WP_072621999.1 or (WP_072619601.1 and WP_072619604.1) | -
DGK1: Deoxyguanylate kinase (dGMP:ATP) | ATP + DGMP ⇌ ADP + DGDP | cytosol | 2.7.4.8 | - | -
NDPK5: Nucleoside-diphosphate kinase (ATP:dGDP) | ATP + DGDP ⇌ ADP + DGTP | cytosol | 2.7.4.6 | WP_072621918.1 | -
NTPP1: Nucleoside triphosphate pyrophosphorylase (dgtp) | DGTP + H2O → DGMP + H+ + Diphosphate | cytosol | 3.6.1.19 | WP_072623185.1 | -
RNDR4: Ribonucleoside-diphosphate reductase (UDP) | Reduced thioredoxin + UDP → DUDP + H2O + Oxidized thioredoxin | cytosol | 1.17.4.1 | WP_072621999.1 or (WP_072619601.1 and WP_072619604.1) | -
URIDK2r: Uridylate kinase (dUMP) | ATP + DUMP ⇌ ADP + DUDP | cytosol | 2.7.4.9 | WP_072623022.1 | -
TMDS: Thymidylate synthase | DUMP + 5,10-Methylenetetrahydrofolate → 7,8-Dihydrofolate + DTMP | cytosol | 2.1.1.45 | - | -
DTMPK: DTMP kinase | ATP + DTMP ⇌ ADP + DTDP | cytosol | 2.7.4.9 | WP_072623022.1 | -
NDPK4: Nucleoside-diphosphate kinase (ATP:dTDP) | ATP + DTDP ⇌ ADP + DTTP | cytosol | 2.7.4.6 | WP_072621918.1 | -
NTD5: 5'-nucleotidase (dTMP) | DTMP + H2O → Phosphate + Thymidine | cytosol | 3.1.3.89 | WP_072622405.1 | -
TMDK1: Thymidine kinase (ATP:thymidine) | ATP + Thymidine → ADP + DTMP + H+ | cytosol | 2.7.1.21 | - | -
XTSNH: Xanthosine hydrolase | H2O + Xanthosine → D-Ribose + Xanthine | cytosol | 3.2.2.1 | WP_072621377.1 | -